Transport, Outer Membrane in Streptomyces atroolivaceus NRRL ISP 5137
Subsystem of EMBL GEMs Streptomyces atroolivaceus NRRL ISP 5137, a genome-scale metabolic model of Streptomyces atroolivaceus NRRL ISP 5137. It holds 21 reactions and 4 genes.
The model file names no subsystems; reactions are grouped by the subsystem or pathway that their identifiers have in BiGG, VMH, KEGG or MetaCyc, so a group may be only a fragment of its pathway.

reaction | equation | compartment | EC | gene rule | PMID
Ketogluconate transport via diffusion  extracellular to periplasm | 2-Dehydro-D-gluconate [extracellular space] ⇌ 2-Dehydro-D-gluconate [periplasm] | several | - | - | -
3,4DHBZt2 | 3,4-Dihydroxybenzoate [extracellular space] ⇌ 3,4-Dihydroxybenzoate [periplasm] | several | - | - | -
4-hydroxybenzaldehyde transport via diffusion (extracellular to periplasm) | 4-Hydroxybenzaldehyde [extracellular space] ⇌ 4-Hydroxybenzaldehyde [periplasm] | several | - | ACWM3M_RS12525 | -
4-Hydroxybenzoate transport (extracellular) | 4-Hydroxybenzoate [extracellular space] ⇌ 4-Hydroxybenzoate [periplasm] | several | - | ACWM3M_RS12525 | -
N-acetylneuraminate transport via diffusion (extracellular to periplasm) | N-Acetylneuraminate [extracellular space] ⇌ N-Acetylneuraminate [periplasm] | several | - | - | -
Adenosine transport via diffusion (extracellular to periplasm) | Adenosine [extracellular space] ⇌ Adenosine [periplasm] | several | - | - | -
Arsenate transporter (extracellular to periplasm) | Arsenate [extracellular space] ⇌ Arsenate [periplasm] | several | - | ACWM3M_RS12525 | -
Benzyl alcohol transport via diffusion (extraorganism to periplasm) | Benzyl alcohol [periplasm] ⇌ Benzyl alcohol [extracellular space] | several | - | ACWM3M_RS12525 | -
Benzoate transport via diffusion (extracellular to periplasm) | Benzoate [extracellular space] ⇌ Benzoate [periplasm] | several | - | ACWM3M_RS12525 | -
CHOLS LPAREN ex RPAREN | Choline sulfate [extracellular space] ⇌ Choline sulfate [periplasm] | several | - | ACWM3M_RS03080 | -
Deoxyadenosine transport via diffusion (extracellular to periplasm) | Deoxyadenosine [extracellular space] ⇌ Deoxyadenosine [periplasm] | several | - | - | -
Deoxycytidine transport via diffusion (extracellular to periplasm) | Deoxycytidine [extracellular space] ⇌ Deoxycytidine [periplasm] | several | - | - | -
Guanine transport via diffusion (extracellular to periplasm) | Guanine [extracellular space] ⇌ Guanine [periplasm] | several | - | ACWM3M_RS12525 | -
4-hydroxyphenylacetate transport via diffusion (extracellular to periplasm) | 4-Hydroxyphenylacetate [extracellular space] ⇌ 4-Hydroxyphenylacetate [periplasm] | several | - | ACWM3M_RS21890 or ACWM3M_RS29385 | -
L-cysteate transport via ABC system  (extracellular to periplasm) | L-Cysteate [extracellular space] ⇌ L-Cysteate [periplasm] | several | - | ACWM3M_RS12525 | -
Oxalate:Formate antiporter (extracellular to periplasm) | Oxalate [extracellular space] ⇌ Oxalate [periplasm] | several | - | ACWM3M_RS12525 | -
Protoheme transport irreversible out via diffusion (periplasm to extracellular) | Protoheme [periplasm] → Protoheme [extracellular space] | several | - | - | -
Toluene  outer membrane porin transport | Toluene [extracellular space] ⇌ Toluene [periplasm] | several | - | ACWM3M_RS12525 | -
Uridine transport via diffusion (extracellular to periplasm) | Uridine [extracellular space] ⇌ Uridine [periplasm] | several | - | - | -
Vanillin transport via diffusion  extracellular to periplasm | Vanillin [extracellular space] ⇌ Vanillin [periplasm] | several | - | - | -
Vanillate transport via diffusion  extracellular to periplasm | Vanillate [extracellular space] ⇌ Vanillate [periplasm] | several | - | - | -

Genes: ACWM3M_RS12525, ACWM3M_RS03080, ACWM3M_RS21890, ACWM3M_RS29385